phosphatidylserine and phosphatidylethanolamine biosynthesis I

Organism: Rhodobacter sphaeroides 2.4.1
Source: GCF_000012905Cyc 28.1 (computationally predicted pathway/genome database)

Reactions in order:
1. a CDP-diacylglycerol + L-serine => CMP + a phosphatidylserine + H+ (EC 2.7.8.8; PHOSPHASERSYN-RXN)
   enzyme: CDP-alcohol phosphatidyltransferase, encoded by pssA (RSP_0720)
2. a phosphatidylserine + H+ => a phosphatidylethanolamine + CO2 (EC 4.1.1.65; PHOSPHASERDECARB-RXN)
   enzyme: phosphatidylserine decarboxylase, encoded by RSP_0719

Genes (2): pssA, RSP_0719

Identifier: PWY-5669
Pathway class: Phosphatidylethanolamine Biosynthesis; Phosphatidylserine Biosynthesis
Linked pathways: a CDP-diacylglycerol -> CDP-diacylglycerol biosynthesis I
Evidence: computational
